Aromatic Compounds Degradation, B Ketoadipate pathway in Lactococcus piscium MKFS47
Subsystem of EMBL GEMs Lactococcus piscium MKFS47, a genome-scale metabolic model of Lactococcus piscium MKFS47. It holds 6 reactions and 1 gene.
The model file names no subsystems; reactions are grouped by the subsystem or pathway that their identifiers have in BiGG, VMH, KEGG or MetaCyc, so a group may be only a fragment of its pathway.

- 4-Hydroxybenzoate + H+ + NADPH + O2 -> H2O + NADP+ + 3,4-Dihydroxybenzoate in the cytosol. 4 hydroxybenzoate NADPHoxygen oxidoreductase  3 hydroxylating (EC 1.14.13.33), no gene assigned.
- O2 + 3,4-Dihydroxybenzoate -> 2 H+ + Cis,cis-Butadiene-1,2,4-tricarboxylate in the cytosol. Protocatechuate 3 4 dioxygenase (EC 1.13.11.3), no gene assigned.
- H+ + Cis,cis-Butadiene-1,2,4-tricarboxylate -> 4-Carboxymuconolactone in the cytosol. MUCCY kt (EC 5.5.1.2), no gene assigned.
- H+ + 4-Carboxymuconolactone -> CO2 + 5-Oxo-4,5-dihydrofuran-2-acetate in the cytosol. 4CMLCL kt (EC 4.1.1.44), encoded by WP_047914562.1.
- H2O + 5-Oxo-4,5-dihydrofuran-2-acetate -> H+ + 3-Oxoadipate in the cytosol. 3-oxoadipate enol-lactone hydrolase (EC 3.1.1.24), no gene assigned.
- Succinyl-CoA + 3-Oxoadipate -> 3-Oxoadipyl-CoA + Succinate in the cytosol. 3-oxoadipate CoA-transferase (EC 2.8.3.6), no gene assigned.